A KEGG organism pathway
Organism: Candidatus Koribacter versatilis (Prokaryotes > Bacteria > Acidobacteriota > Korobacter)
The steps and any description are KEGG's general ones. This genome's genes are matched to them by orthology.

## Reaction sequence 1 (genes listed for only part of it)
1) L-Glutamate => 4-Aminobutanoate. Reaction R00261. No gene is listed for this step.
2) 4-Aminobutanoate <=> Succinate semialdehyde. 4-Aminobutanoate + 2-Oxoglutarate <=> Succinate semialdehyde + L-Glutamate (R01648, EC 2.6.1.19). Catalysed by 4-aminobutyrate aminotransferase: Acid345_3989; 4-aminobutyrate aminotransferase / (S)-3-amino-2-methylpropionate transaminase / 5-aminovalerate transaminase: Acid345_1534, Acid345_1532.
3) Succinate semialdehyde => Succinate. Succinate semialdehyde + NAD+ + H2O <=> Succinate + NADH + H+ (R00713, EC 1.2.1.16). Catalysed by succinate-semialdehyde dehydrogenase / glutarate-semialdehyde dehydrogenase: Acid345_0377. Alternatively: Succinate semialdehyde + NADP+ + H2O <=> Succinate + NADPH + H+ (R00714, EC 1.2.1.16, 1.2.1.79). Catalysed by succinate-semialdehyde dehydrogenase / glutarate-semialdehyde dehydrogenase: Acid345_0377.

## Further reactions
Acetyl-CoA <=> Acetoacetyl-CoA. 2 Acetyl-CoA <=> CoA + Acetoacetyl-CoA (R00238, EC 2.3.1.9). Catalysed by acetyl-CoA C-acetyltransferase: Acid345_3239.
(S)-3-Hydroxy-3-methylglutaryl-CoA => Acetoacetate + Acetyl-CoA. (S)-3-Hydroxy-3-methylglutaryl-CoA <=> Acetyl-CoA + Acetoacetate (R01360, EC 4.1.3.4). Catalysed by hydroxymethylglutaryl-CoA lyase: Acid345_1427.
Acetoacetate <=> Acetoacetyl-CoA. Succinyl-CoA + Acetoacetate <=> Succinate + Acetoacetyl-CoA (R00410, EC 2.8.3.5). Catalysed by 3-oxoacid CoA-transferase subunit A: Acid345_1163; 3-oxoacid CoA-transferase subunit B: Acid345_1164.
Succinate <=> Fumarate. Quinone + Succinate <=> Hydroquinone + Fumarate (R02164, EC 1.3.5.1). Catalysed by succinate dehydrogenase flavoprotein subunit: Acid345_2571, Acid345_1384; succinate dehydrogenase iron-sulfur subunit: Acid345_1385, Acid345_2572; succinate dehydrogenase cytochrome b subunit: Acid345_2570.
Pyruvate => (S)-2-Acetolactate. (S)-2-Acetolactate + CO2 <=> 2 Pyruvate (R00226, EC 2.2.1.6). Catalysed by acetolactate synthase I/II/III large subunit: Acid345_3108, Acid345_2843; acetolactate synthase I/III small subunit: Acid345_3107.
Pyruvate => Acetyl-CoA. 2 Reduced ferredoxin + Acetyl-CoA + CO2 + 2 H+ <=> 2 Oxidized ferredoxin + Pyruvate + CoA (R01196, EC 1.2.7.1, 1.2.7.11). Catalysed by 2-oxoglutarate/2-oxoacid ferredoxin oxidoreductase subunit alpha: Acid345_0598, Acid345_1810; 2-oxoglutarate/2-oxoacid ferredoxin oxidoreductase subunit beta: Acid345_0599, Acid345_1809; pyruvate-ferredoxin/flavodoxin oxidoreductase: Acid345_0730.
Butanal => Butanoyl-CoA. Butanal + CoA + NAD+ <=> Butanoyl-CoA + NADH + H+ (R01172, EC 1.2.1.10). Catalysed by acetaldehyde dehydrogenase / alcohol dehydrogenase: Acid345_0379.
Crotonoyl-CoA <=> (S)-3-Hydroxybutanoyl-CoA. (S)-3-Hydroxybutanoyl-CoA <=> Crotonoyl-CoA + H2O (R03026, EC 4.2.1.150). Catalysed by short-chain-enoyl-CoA hydratase: Acid345_1213.
(S)-3-Hydroxybutanoyl-CoA <=> Acetoacetyl-CoA. (S)-3-Hydroxybutanoyl-CoA + NAD+ <=> Acetoacetyl-CoA + NADH + H+ (R01975, EC 1.1.1.35). Catalysed by 3-hydroxyacyl-CoA dehydrogenase: Acid345_2469.
(S)-3-Hydroxybutanoyl-CoA <=> Acetoacetyl-CoA. (S)-3-Hydroxybutanoyl-CoA + NADP+ <=> Acetoacetyl-CoA + NADPH + H+ (R01976, EC 1.1.1.157). Catalysed by 3-hydroxybutyryl-CoA dehydrogenase: Acid345_1212, Acid345_2761, Acid345_4328.
4-Hydroxybutanoic acid <=> 4-Hydroxybutyryl-CoA. 4-Hydroxybutanoic acid + Acetyl-CoA <=> 4-Hydroxybutyryl-CoA + Acetate (R05336, EC 2.8.3.-). Catalysed by 4-hydroxybutyrate CoA-transferase: Acid345_0950.

The pathway described above: Butanoate metabolism - Candidatus Koribacter versatilis
KEGG pathway aba00650
Class: Metabolism > Carbohydrate metabolism
